Inositol phosphate metabolism in unclassified Lachnoclostridium (metagenomic species pangenome msp_0770)
Subsystem of Gut microbiome atlas model msp_0770, a genome-scale metabolic model of unclassified Lachnoclostridium (metagenomic species pangenome msp_0770). It holds 3 reactions.
The model file names no subsystems; reactions are grouped by the subsystem or pathway that their identifiers have in BiGG, VMH, KEGG or MetaCyc, so a group may be only a fragment of its pathway.

- H2O + Inositol 1-phosphate -> Phosphate + H+ + L-Inositol in the cytosol. myo-Inositol 1-phosphate phosphahydrolase (EC 3.1.3.25), no gene assigned.
- H2O + Inositol 4-phosphate -> Phosphate + H+ + L-Inositol in the cytosol. myo-Inositol 4-phosphate phosphahydrolase (EC 3.1.3.25), no gene assigned.
- 2-Inosose -> H2O + DKDI in the cytosol. 2,4,6/3,5-Pentahydroxycyclohexanone hydro-lyase (EC 4.2.1.44), no gene assigned.